Organism: Mus musculus (translated from human by orthology)
Evidence: text mining, prediction, high-throughput screens or automatic expansion of pathway diagrams; not curated as such by hand

Text-mined or predicted regulation:
Stat1 regulates transcription of [this gene product] [PAZAR, DoRothEA confidence D; PMID 17558387]
Transcription factors without a cited paper, each regulates transcription of [this gene product]: Ahr, Atf3, Cdx2, Cebpb, Esrra, Fosl1, Fosl2, Foxm1, Hnf1b, Irf1, Jun, Jund, Klf4, Myod1, Ncoa3, Nfe2l2, Nfic, Nr1h2, Nr3c1, Pax6, Pgr, Prox1, Rela, Runx2, Rxra, Smad3, Smad4, Snai2, Srf, Tcf12, Tcf7l2, Tead4, Twist1, Usf1, Zc3h8, Zfp217, Znf750 [ReMap, DoRothEA confidence D]; Cebpa, Ctcf, Egr1, Hnf4a, Sox2 [PAZAR, DoRothEA confidence D]; Elf3 [ARACNe-GTEx, HOCOMOCO, ReMap, DoRothEA confidence B]; Esr1, Fos, Mitf, Tfap2c [PAZAR, ReMap, DoRothEA confidence B]; Foxa1, Runx1 [ARACNe-GTEx, PAZAR, DoRothEA confidence D]; Gata2 [JASPAR, PAZAR, DoRothEA confidence C]; Gata3 [HOCOMOCO, PAZAR, ReMap, DoRothEA confidence B]; Grhl2, Tp63, Vdr [ARACNe-GTEx, ReMap, DoRothEA confidence C]

Target: Itgb6
Identifier: Q9Z0T9
Protein name: Integrin beta-6